Organism: Hibiscus syriacus. Proteins placed by automatic annotation (unreviewed entries).

Sub-pathway: L-methionine from S-methyl-5-thio-alpha-D-ribose 1-phosphate
Step 1 of 6: S-methyl-5-thioribose-1-phosphate isomerase (EC 5.3.1.23). Genes: F3Y22_tig00111758pilonHSYRG00244 (A0A6A2XFY3)
  5-(methylsulfanyl)-alpha-D-ribose 1-phosphate = 5-(methylsulfanyl)-D-ribulose 1-phosphate [RHEA:19989]
Step 3 of 6: acireductone synthase (EC 3.1.3.77); methylthioribulose 1-phosphate dehydratase (EC 4.2.1.109). Genes: F3Y22_tig00110483pilonHSYRG00040 (A0A6A3AEW4), F3Y22_tig00110472pilonHSYRG00174 (A0A6A3AFD4), F3Y22_tig00110220pilonHSYRG00140 (A0A6A3BBM6)
  5-methylsulfanyl-2,3-dioxopentyl phosphate + H2O = 1,2-dihydroxy-5-(methylsulfanyl)pent-1-en-3-one + phosphate [RHEA:21700]
  5-(methylsulfanyl)-D-ribulose 1-phosphate = 5-methylsulfanyl-2,3-dioxopentyl phosphate + H2O [RHEA:15549]
Step 5 of 6: acireductone dioxygenase (Ni(2+)-requiring) (EC 1.13.11.53); acireductone dioxygenase (Fe(2+)-requiring) (EC 1.13.11.54). Genes: F3Y22_tig00004779pilonHSYRG00189 (A0A6A3CHA0)
  1,2-dihydroxy-5-(methylsulfanyl)pent-1-en-3-one + O2 = 3-(methylsulfanyl)propanoate + CO + formate + 2 H(+) [RHEA:14161]
  1,2-dihydroxy-5-(methylsulfanyl)pent-1-en-3-one + O2 = 4-methylsulfanyl-2-oxobutanoate + formate + 2 H(+) [RHEA:24504]
Step 5 of 6: acireductone dioxygenase (Fe(2+)-requiring) (EC 1.13.11.54); acireductone dioxygenase (Ni(2+)-requiring) (EC 1.13.11.53). Genes: F3Y22_tig00110600pilonHSYRG00119 (A0A6A3A4W5), F3Y22_tig00110195pilonHSYRG00251 (A0A6A3BGP4)
  1,2-dihydroxy-5-(methylsulfanyl)pent-1-en-3-one + O2 = 4-methylsulfanyl-2-oxobutanoate + formate + 2 H(+) [RHEA:24504]
  1,2-dihydroxy-5-(methylsulfanyl)pent-1-en-3-one + O2 = 3-(methylsulfanyl)propanoate + CO + formate + 2 H(+) [RHEA:14161]

Pathway: L-methionine biosynthesis via salvage pathway (amino-acid biosynthesis) in Hibiscus syriacus.
